Organism: Naumannella halotolerans. Proteins placed by automatic annotation (unreviewed entries).

Member: purine-nucleoside phosphorylase (EC 2.4.2.1). Genes: CLV29_1536 (A0A4R7J8R4)
  a purine D-ribonucleoside + phosphate = a purine nucleobase + alpha-D-ribose 1-phosphate [RHEA:19805]
Member: purine-nucleoside phosphorylase (EC 2.4.2.1). Genes: CLV29_1804 (A0A4R7J9F0)
  a purine 2'-deoxy-D-ribonucleoside + phosphate = a purine nucleobase + 2-deoxy-alpha-D-ribose 1-phosphate [RHEA:36431]

Pathway: purine nucleoside salvage (purine metabolism) in Naumannella halotolerans.
